Pathway: alpha-Linolenic acid metabolism - Betta splendens (Siamese fighting fish)
KEGG pathway bspl00592
Organism: Betta splendens (Siamese fighting fish) (Eukaryotes > Animals > Fishes > other Teleostei)
The steps and any description are KEGG's general ones. This genome's genes are matched to them by orthology.
Class: Metabolism > Lipid metabolism

## Reactions
OPC8-CoA => trans-2-Enoyl-OPC8-CoA. OPC8-CoA + FAD <=> trans-2-Enoyl-OPC8-CoA + FADH2 (R07888, EC 1.3.3.6). Catalysed by acyl-CoA oxidase: acox3 (114849178), acox1 (114855493).
3-Oxo-OPC8-CoA => OPC6-CoA. OPC6-CoA + Acetyl-CoA <=> CoA + 3-Oxo-OPC8-CoA (R07891, EC 2.3.1.16). Catalysed by acetyl-CoA acyltransferase 1: acaa1 (114857700).
OPC6-CoA => trans-2-Enoyl-OPC6-CoA. OPC6-CoA + FAD <=> trans-2-Enoyl-OPC6-CoA + FADH2 (R07892, EC 1.3.3.6). Catalysed by acyl-CoA oxidase: acox3, acox1.
3-Oxo-OPC6-CoA => OPC4-CoA. OPC4-CoA + Acetyl-CoA <=> CoA + 3-Oxo-OPC6-CoA (R07895, EC 2.3.1.16). Catalysed by acetyl-CoA acyltransferase 1: acaa1.
OPC4-CoA => trans-2-Enoyl-OPC4-CoA. OPC4-CoA + FAD <=> trans-2-Enoyl-OPC4-CoA + FADH2 (R07896, EC 1.3.3.6). Catalysed by acyl-CoA oxidase: acox3, acox1.
3-Oxo-OPC4-CoA => (+)-7-Isojasmonic acid CoA. (+)-7-Isojasmonic acid CoA + Acetyl-CoA <=> CoA + 3-Oxo-OPC4-CoA (R07899, EC 2.3.1.16). Catalysed by acetyl-CoA acyltransferase 1: acaa1.
(9Z,12Z,15Z)-Octadecatrienoic acid => Stearidonic acid. (9Z,12Z,15Z)-Octadecatrienoic acid + Reduced acceptor + Oxygen <=> Stearidonic acid + Acceptor + 2 H2O (R07861, EC 1.14.19.-). Catalysed by acyl-CoA 6-desaturase (Delta-6 desaturase): fads2 (114856803).
Phosphatidylcholine => (9Z,12Z,15Z)-Octadecatrienoic acid. Phosphatidylcholine + H2O <=> 1-Acyl-sn-glycero-3-phosphocholine + (9Z,12Z,15Z)-Octadecatrienoic acid (R07859, EC 3.1.1.4). Catalysed by secretory phospholipase A2: 114854607, pla2g12a (114859319), pla2g10 (114860591), 114861990, pla2g1b (114862939), 114866541, pla2g3 (114866946), proca1 (114868717), pla2g12b (114870578); phospholipase B1, membrane-associated: plb1 (114849925); cytosolic phospholipase A2: pla2g4ab (114853826), 114861077; calcium-independent phospholipase A2: pla2g6 (114869531); HRAS-like suppressor 3: 114865067, 114865068, plaat1l (121201952).
Phosphatidylcholine => (9Z,12Z,15Z)-Octadecatrienoic acid. Phosphatidylcholine + H2O <=> 2-Acyl-sn-glycero-3-phosphocholine + (9Z,12Z,15Z)-Octadecatrienoic acid (R07860, EC 3.1.1.32). Catalysed by HRAS-like suppressor 3: 114865067, 114865068, plaat1l.
